linear furanocoumarin biosynthesis

Organism: Cannabis sativa Purple Kush
Source: Csativa_pkCyc enzyme list, placed on PMN pathways by enzyme name (computationally predicted pathway/genome database)

Identifier: PWY-5365
Pathway class: Coumarins Biosynthesis
Expected taxonomic range: Magnoliophyta
Evidence in the reference record: computational

Summary (from the reference record of this pathway):
Linear furanocoumarin biosynthesis is stimulated by fungal elicitors [PMID 6682038, 8062387] and stresses, such as wounding or acid fog, and serve to reinforce the cell wall. Biosynthesis of bergapten is the last fully elucidated step in this biosynthetic pathway. Further hydoxylated and methyl ester forms are known to be produced through a series of as yet unidentified reactions.

Reaction steps:
1. umbelliferone + prenyl diphosphate => demethylsuberosin + diphosphate (EC 2.5.1.-; RXN-8382)
   no enzyme is linked to this step in the database
   follows step 5
2. demethylsuberosin + dioxygen + NADPH => (+)-marmesin + NADP+ + H2O (EC 1.14.14.66; RXN-8383)
   no enzyme is linked to this step in the database
3. (+)-marmesin + NADPH + dioxygen => psoralen + NADP+ + acetone + H2O (EC 1.14.14.141; RXN-8386)
   enzyme: psoralen synthase, encoded by PK16213.1, PK12902.1
4. psoralen + NADPH + H2O => bergaptol + NADP+ (RXN-8387)
   no enzyme is linked to this step in the database
5. bergaptol + S-adenosyl-L-methionine => bergapten + S-adenosyl-L-homocysteine (EC 2.1.1.69; 2.1.1.69-RXN)
   no enzyme is linked to this step in the database

Genes (2): PK16213.1, PK12902.1
